Ergothioneine biosynthesis in Nocardia colli

Class: Amino-acid biosynthesis. Proteins placed by automatic annotation (unreviewed entries).

Member: glutamate--cysteine ligase (EC 6.3.2.2). Genes: egtA (F3087_12715, A0A5N0EEU5)
  L-cysteine + L-glutamate + ATP = gamma-L-glutamyl-L-cysteine + ADP + phosphate + H(+) [RHEA:13285]
Member: L-histidine N(alpha)-methyltransferase (EC 2.1.1.44). Genes: egtD (F3087_12730, A0A5N0EKM5)
  L-histidine + 3 S-adenosyl-L-methionine = hercynine + 3 S-adenosyl-L-homocysteine + 3 H(+) [RHEA:38471]
Member: gamma-glutamyl hercynylcysteine S-oxide synthase (EC 1.14.99.50). Genes: egtB (F3087_12720, A0A5N0EH77)
  gamma-L-glutamyl-L-cysteine + hercynine + O2 = gamma-L-glutamyl-hercynylcysteine S-oxide + H2O [RHEA:42672]
Member: gamma-glutamyl hercynylcysteine S-oxide hydrolase (EC 3.5.1.118). Genes: egtC (F3087_12725, A0A5N0EGI6)
  gamma-L-glutamyl-hercynylcysteine S-oxide + H2O = S-(hercyn-2-yl)-L-cysteine S-oxide + L-glutamate [RHEA:42684]
Member: hercynylcysteine S-oxide lyase (EC 4.4.1.36). Genes: egtE (F3087_12710, A0A5N0EEU1)
  S-(hercyn-2-yl)-L-cysteine S-oxide + AH2 + H(+) = ergothioneine + pyruvate + A + NH4(+) [RHEA:42688]
